Glycolysis in Salinivirga cyanobacteriivorans

Class: Carbohydrate degradation. Proteins placed by automatic annotation (unreviewed entries).

Sub-pathway: D-glyceraldehyde 3-phosphate and glycerone phosphate from D-glucose
Step 2 of 4: glucose-6-phosphate isomerase (EC 5.3.1.9). Genes: pgi (L21SP5_01185, A0A0S2HXV5)
  alpha-D-glucose 6-phosphate = beta-D-fructose 6-phosphate [RHEA:11816]
Step 3 of 4: diphosphate--fructose-6-phosphate 1-phosphotransferase (EC 2.7.1.90). Genes: pfp_2 (L21SP5_01144, A0A0S2HXJ9)
  beta-D-fructose 6-phosphate + diphosphate = beta-D-fructose 1,6-bisphosphate + phosphate + H(+) [RHEA:13613]
Step 3 of 4: 6-phosphofructokinase (EC 2.7.1.11). Genes: pfp_1 (L21SP5_00726, A0A0S2HWJ6)
  beta-D-fructose 6-phosphate + ATP = beta-D-fructose 1,6-bisphosphate + ADP + H(+) [RHEA:16109]
Step 4 of 4: fructose-bisphosphate aldolase (EC 4.1.2.13). Genes: fbaA (L21SP5_03717, A0A0S2I4I5)
  beta-D-fructose 1,6-bisphosphate = D-glyceraldehyde 3-phosphate + dihydroxyacetone phosphate [RHEA:14729]

Sub-pathway: D-glyceraldehyde 3-phosphate from glycerone phosphate
Step 1 of 1: triose-phosphate isomerase (EC 5.3.1.1). Genes: pgk (L21SP5_00032, A0A0S2HUI6)
  D-glyceraldehyde 3-phosphate = dihydroxyacetone phosphate [RHEA:18585]

Sub-pathway: pyruvate from D-glyceraldehyde 3-phosphate
Step 2 of 5: phosphoglycerate kinase (EC 2.7.2.3). Genes: pgk (L21SP5_01910, A0A0S2HZV0)
  (2R)-3-phosphoglycerate + ATP = (2R)-3-phospho-glyceroyl phosphate + ADP [RHEA:14801]
Step 3 of 5: phosphoglycerate mutase (2,3-diphosphoglycerate-dependent) (EC 5.4.2.11); phosphoglycerate mutase (2,3-diphosphoglycerate-independent) (EC 5.4.2.12). Genes: gpmI (L21SP5_01793, A0A0S2HZJ2)
  (2R)-2-phosphoglycerate = (2R)-3-phosphoglycerate [RHEA:15901]
Step 4 of 5: phosphopyruvate hydratase (EC 4.2.1.11). Genes: eno (L21SP5_03070, A0A0S2I311)
  (2R)-2-phosphoglycerate = phosphoenolpyruvate + H2O [RHEA:10164]
Step 5 of 5: pyruvate kinase (EC 2.7.1.40). Genes: pyk (L21SP5_02866, A0A0S2I2A4)
  pyruvate + ATP = phosphoenolpyruvate + ADP + H(+) [RHEA:18157]

Not placed at a step:
Other members. Genes: pfkA1 (L21SP5_03337, A0A0S2I3N6)
